EIF5A hypusination in Acanthaster planci

Class: Protein modification. Proteins placed by automatic annotation (unreviewed entries).

Member: deoxyhypusine monooxygenase (EC 1.14.99.29). Genes: LOC110984371 (A0A8B7Z5Y0)
  [eIF5A protein]-deoxyhypusine + AH2 + O2 = [eIF5A protein]-hypusine + A + H2O [RHEA:14101]
